Pathway: Homologous recombination - Phocaeicola vulgatus
KEGG pathway bvu03440
Organism: Phocaeicola vulgatus (Prokaryotes > Bacteria > Bacteroidota > Phocaeicola)
Genes are placed on KEGG's reference pathway by orthology. The organism may not use every step.
Class: Genetic Information Processing > Replication and repair

## Genes
  BVU_2071: putative single-stranded-DNA-specific exonuclease [K07462; EC 3.1.-.-]
  BVU_2859: single-strand DNA-binding protein [K03111]
  BVU_4100: single-strand binding protein [K03111]
  BVU_2620: DNA replication and repair protein RecF [K03629]
  BVU_1391: DNA repair protein [K03584]
  BVU_2971: recombination protein recR [K06187]
  BVU_2377: RecA [K03553]
  BVU_1207: DNA polymerase I [K02335; EC 2.7.7.7]
  BVU_1658: Holliday junction DNA helicase ruvA [K03550]
  BVU_1289: Holliday junction DNA helicase RuvB [K03551; EC 5.6.2.4]
  BVU_3033: crossover junction endodeoxyribonuclease RuvC [K01159; EC 3.1.21.10]
  BVU_0471: ATP-dependent DNA helicase RecG [K03655; EC 5.6.2.4]
  BVU_1498: conserved hypothetical protein [K03655; EC 5.6.2.4]
  BVU_2385: conserved hypothetical protein [K03655; EC 5.6.2.4]
  BVU_3429: transcriptional regulator [K03655; EC 5.6.2.4]
  BVU_3743: conserved hypothetical protein [K03655; EC 5.6.2.4]
  BVU_3409: ATP-dependent exonuclease V, alpha subunit - helicase superfamily I member [K03581; EC 3.1.11.5]
  BVU_1885: DNA polymerase III alpha subunit [K02337; EC 2.7.7.7]
  BVU_2894: DNA polymerase III, beta chain [K02338; EC 2.7.7.7]
  BVU_2249: putative DNA polymerase III [K02343; EC 2.7.7.7]
  BVU_3312: conserved hypothetical protein [K02340; EC 2.7.7.7]
  BVU_1829: putative DNA polymerase III, delta subunit [K02341; EC 2.7.7.7]
  BVU_2893: DNA Pol III epsilon chain [K02342; EC 2.7.7.7]
  BVU_3037: putative exonuclease/DNA polymerase III epsilon c [K02342; EC 2.7.7.7]
  BVU_1471: putative primosomal protein N' [K04066; EC 5.6.2.4]
